A KEGG organism pathway
Organism: Candidatus Nitrosocosmicus franklandianus (Prokaryotes > Archaea > Nitrososphaerota > Nitrosocosmicus)
Genes are placed on KEGG's reference pathway by orthology. The organism may not use every step.

Reactions
* L-Glutamate <=> D-Glutamate (R00260, EC 5.1.1.3). Catalysed by glutamate racemase: murI (NFRAN_1396).
* meso-2,6-Diaminoheptanedioate => L-Lysine. meso-2,6-Diaminoheptanedioate <=> L-Lysine + CO2 (R00451, EC 4.1.1.20). Catalysed by diaminopimelate decarboxylase: lysA (NFRAN_1777).

This pathway is D-Amino acid metabolism - Candidatus Nitrosocosmicus franklandianus.
KEGG pathway nfn00470
Class: Metabolism > Metabolism of other amino acids
